UMP biosynthesis via salvage pathway in Mixia osmundae IAM 14324

Class: Pyrimidine metabolism. Proteins placed by automatic annotation (unreviewed entries).

Sub-pathway: UMP from uridine
Step 1 of 1: uridine/cytidine kinase (EC 2.7.1.48). Genes: Mo04589 (E5Q_04589, G7E4Z9)
  uridine + ATP = UMP + ADP + H(+) [RHEA:16825]
  cytidine + ATP = CMP + ADP + H(+) [RHEA:24674]
